# Galactose metabolism - Brassica oleracea (wild cabbage)
KEGG pathway boe00052
Organism: Brassica oleracea (wild cabbage) (Eukaryotes > Plants > Eudicots > Mustard family)
Projected from a reference pathway through KEGG orthologs, so not all of it need apply to this organism.
Class: Metabolism > Carbohydrate metabolism

Galactose degradation, Leloir pathway, galactose => alpha-D-glucose-1P (module M00632, partly present)
(1) D-Galactose <=> alpha-D-Galactose (R10619, EC 5.1.3.3). Catalysed by aldose 1-epimerase: 106316663, 106332766, 106332802, 106334859, 106343580.
(2) alpha-D-Galactose => alpha-D-Galactose 1-phosphate. Reaction R01092. No gene is listed for this step.
(3) alpha-D-Galactose 1-phosphate + UDP-glucose <=> UDP-alpha-D-galactose + D-Glucose 1-phosphate. UDP-glucose + alpha-D-Galactose 1-phosphate <=> D-Glucose 1-phosphate + UDP-alpha-D-galactose (R00955, EC 2.7.7.12). Catalysed by UDPglucose--hexose-1-phosphate uridylyltransferase: 106315527.
(4) UDP-alpha-D-galactose <=> UDP-glucose. UDP-glucose <=> UDP-alpha-D-galactose (R00291, EC 5.1.3.2). Catalysed by UDP-glucose 4-epimerase: 106301827.

Further reactions
D-Tagatose 6-phosphate <=> D-Tagatose 1,6-bisphosphate. D-Tagatose 6-phosphate + ATP <=> D-Tagatose 1,6-bisphosphate + ADP (R03236, EC 2.7.1.11). Catalysed by 6-phosphofructokinase 1: 106305780, 106305912, 106306249, 106306652, 106307345, 106313158, 106316133, 106325312, 106331517, 106333215.
D-Tagatose 6-phosphate <=> D-Tagatose 1,6-bisphosphate. CTP + D-Tagatose 6-phosphate <=> CDP + D-Tagatose 1,6-bisphosphate (R03237, EC 2.7.1.11). Catalysed by 6-phosphofructokinase 1: 106305780, 106305912, 106306249, 106306652, 106307345, 106313158, 106316133, 106325312, 106331517, 106333215.
D-Tagatose 6-phosphate <=> D-Tagatose 1,6-bisphosphate. UTP + D-Tagatose 6-phosphate <=> UDP + D-Tagatose 1,6-bisphosphate (R03238, EC 2.7.1.11). Catalysed by 6-phosphofructokinase 1: 106305780, 106305912, 106306249, 106306652, 106307345, 106313158, 106316133, 106325312, 106331517, 106333215.
D-Tagatose 6-phosphate <=> D-Tagatose 1,6-bisphosphate. ITP + D-Tagatose 6-phosphate <=> IDP + D-Tagatose 1,6-bisphosphate (R03239, EC 2.7.1.11). Catalysed by 6-phosphofructokinase 1: 106305780, 106305912, 106306249, 106306652, 106307345, 106313158, 106316133, 106325312, 106331517, 106333215.
alpha-D-Galactose 1-phosphate <=> UDP-alpha-D-galactose. UTP + alpha-D-Galactose 1-phosphate <=> Diphosphate + UDP-alpha-D-galactose (R00502, EC 2.7.7.64). Catalysed by UDP-sugar pyrophosphorylase: 106307311, 106336398.
Lactose => alpha-D-Glucose + D-Galactose. Lactose + H2O <=> alpha-D-Glucose + D-Galactose (R01678, EC 3.2.1.23). Catalysed by beta-galactosidase: 106341831; beta-galactosidase: 106296590, 106342243.
alpha-D-Glucose <=> alpha-D-Glucose 6-phosphate. ATP + alpha-D-Glucose <=> ADP + alpha-D-Glucose 6-phosphate (R01786, EC 2.7.1.1). Catalysed by hexokinase: 106295487, 106296234, 106298400, 106301374, 106306829, 106319087, 106331756, 106333624, 106343519.
Galactan => D-Galactose. Galactan + H2O <=> D-Galactose + Galactan (R01105, EC 3.2.1.23). Catalysed by beta-galactosidase: 106341831.
UDP-alpha-D-galactose => alpha-D-Galactosyl-(1->3)-1D-myo-inositol. UDP-alpha-D-galactose + myo-Inositol <=> UDP + alpha-D-Galactosyl-(1->3)-1D-myo-inositol (R01192, EC 2.4.1.123). Catalysed by inositol 3-alpha-galactosyltransferase: 106292774, 106310913, 106311113, 106312251, 106315941, 106316295, 106316905, 106320836, 106342888.
alpha-D-Galactosyl-(1->3)-1D-myo-inositol <=> D-Galactose + myo-Inositol. alpha-D-Galactosyl-(1->3)-1D-myo-inositol + H2O <=> myo-Inositol + D-Galactose (R01194, EC 3.2.1.22). Catalysed by alpha-galactosidase: 106297579, 106312208, 106326722, 106327837, 106328866, 106331447.
Sucrose + alpha-D-Galactosyl-(1->3)-1D-myo-inositol => Raffinose. alpha-D-Galactosyl-(1->3)-1D-myo-inositol + Sucrose <=> myo-Inositol + Raffinose (R02411, EC 2.4.1.82). Catalysed by raffinose synthase: 106311933, 106318580, 106327139, 106328576, 106342568.
Raffinose => Sucrose. Raffinose + H2O <=> D-Galactose + Sucrose (R01103, EC 3.2.1.22). Catalysed by alpha-galactosidase: 106297579, 106312208, 106326722, 106327837, 106328866, 106331447.
Sucrose => D-Glucose + D-Fructose. Sucrose + H2O <=> D-Fructose + D-Glucose (R00801, EC 3.2.1.20, 3.2.1.26). Catalysed by alpha-glucosidase: 106334787; beta-fructofuranosidase: 106295578, 106300083, 106312056, 106313046, 106314017, 106316159, 106326663, 106329643, 106331687, 106333144, 106337713, 106340055, 106344010, 106344087; beta-fructofuranosidase: 106295283, 106295834, 106295924, 106296094, 106299292, 106308131, 106318593, 106329448, 106335985, 106341397, 106342513.
Raffinose => Melibiose. Raffinose + H2O <=> Melibiose + D-Fructose (R02410, EC 3.2.1.26). Catalysed by beta-fructofuranosidase: 106295578, 106300083, 106312056, 106313046, 106314017, 106316159, 106326663, 106329643, 106331687, 106333144, 106337713, 106340055, 106344010, 106344087; beta-fructofuranosidase: 106295283, 106295834, 106295924, 106296094, 106299292, 106308131, 106318593, 106329448, 106335985, 106341397, 106342513.
Melibiose => D-Galactose + D-Glucose. Melibiose + H2O <=> D-Galactose + D-Glucose (R01101, EC 3.2.1.22). Catalysed by alpha-galactosidase: 106297579, 106312208, 106326722, 106327837, 106328866, 106331447.
Raffinose => Stachyose. alpha-D-Galactosyl-(1->3)-1D-myo-inositol + Raffinose <=> myo-Inositol + Stachyose (R03418, EC 2.4.1.67). Catalysed by stachyose synthetase: 106314056.
Stachyose => D-Galactose + Raffinose. Stachyose + H2O <=> Raffinose + D-Galactose (R03634, EC 3.2.1.22). Catalysed by alpha-galactosidase: 106297579, 106312208, 106326722, 106327837, 106328866, 106331447.
Stachyose => D-Gal alpha 1->6D-Gal alpha 1->6D-Glucose. Stachyose + H2O <=> D-Gal alpha 1->6D-Gal alpha 1->6D-Glucose + D-Fructose (R03635, EC 3.2.1.26). Catalysed by beta-fructofuranosidase: 106295578, 106300083, 106312056, 106313046, 106314017, 106316159, 106326663, 106329643, 106331687, 106333144, 106337713, 106340055, 106344010, 106344087; beta-fructofuranosidase: 106295283, 106295834, 106295924, 106296094, 106299292, 106308131, 106318593, 106329448, 106335985, 106341397, 106342513.
D-Gal alpha 1->6D-Gal alpha 1->6D-Glucose => Melibiose + D-Galactose. D-Gal alpha 1->6D-Gal alpha 1->6D-Glucose + H2O <=> D-Galactose + Melibiose (R05549, EC 3.2.1.22). Catalysed by alpha-galactosidase: 106297579, 106312208, 106326722, 106327837, 106328866, 106331447.
D-Glucose 1-phosphate <=> UDP-glucose. UTP + D-Glucose 1-phosphate <=> Diphosphate + UDP-glucose (R00289, EC 2.7.7.64, 2.7.7.9). Catalysed by UTP--glucose-1-phosphate uridylyltransferase: 106295603, 106316733, 106335267, 106343185; UDP-sugar pyrophosphorylase: 106307311, 106336398.
D-Glucose 1-phosphate <=> alpha-D-Glucose 6-phosphate (R00959, EC 5.4.2.2). Catalysed by phosphoglucomutase: 106295842, 106312732, 106318940.
3-beta-D-Galactosyl-sn-glycerol <=> Glycerol + D-Galactose. 3-beta-D-Galactosyl-sn-glycerol + H2O <=> D-Galactose + Glycerol (R01104, EC 3.2.1.22). Catalysed by alpha-galactosidase: 106297579, 106312208, 106326722, 106327837, 106328866, 106331447.
Epimelibiose <=> D-Mannose + D-Galactose. Epimelibiose + H2O <=> D-Mannose + D-Galactose (R01329, EC 3.2.1.22). Catalysed by alpha-galactosidase: 106297579, 106312208, 106326722, 106327837, 106328866, 106331447.
Melibiitol <=> D-Sorbitol + D-Galactose. Melibiitol + H2O <=> D-Sorbitol + D-Galactose (R02926, EC 3.2.1.22). Catalysed by alpha-galactosidase: 106297579, 106312208, 106326722, 106327837, 106328866, 106331447.
